N-acetylneuraminate degradation in Micromonospora marina

Class: Amino-sugar metabolism. Proteins placed by automatic annotation (unreviewed entries).

Sub-pathway: D-fructose 6-phosphate from N-acetylneuraminate
Step 3 of 5: N-acylglucosamine-6-phosphate 2-epimerase (EC 5.1.3.9). Genes: GA0070215_11711 (A0A1C4ZEL9)
  an N-acyl-D-glucosamine 6-phosphate = an N-acyl-D-mannosamine 6-phosphate [RHEA:23932]
